Regulon: LOC_Os07g02060 targets
Species: Oryza sativa Japonica Group
Database: PlantRegMap

Genes with the motif in their promoter (681):
ChrSy.fgenesh.gene.58, ChrSy.fgenesh.gene.65, ChrUn.fgenesh.gene.93, LOC_Os01g01160, LOC_Os01g01740, LOC_Os01g01925, LOC_Os01g03220, LOC_Os01g03310, LOC_Os01g05540, LOC_Os01g07212, LOC_Os01g07540, LOC_Os01g08170, LOC_Os01g09080, LOC_Os01g11660, LOC_Os01g11700, LOC_Os01g14250, LOC_Os01g15010, LOC_Os01g15240, LOC_Os01g15530, LOC_Os01g15910, LOC_Os01g20730, LOC_Os01g20940, LOC_Os01g20950, LOC_Os01g21440, LOC_Os01g23620,
LOC_Os01g24370, LOC_Os01g25030, LOC_Os01g27130, LOC_Os01g27230, LOC_Os01g33360, LOC_Os01g34910, LOC_Os01g36080, LOC_Os01g36820, LOC_Os01g37020, LOC_Os01g37530, LOC_Os01g38000, LOC_Os01g38270, LOC_Os01g41430, LOC_Os01g41930, LOC_Os01g43550, LOC_Os01g48560, LOC_Os01g49370, LOC_Os01g49380, LOC_Os01g52110, LOC_Os01g52120, LOC_Os01g52250, LOC_Os01g52330, LOC_Os01g53810, LOC_Os01g58080, LOC_Os01g59050,
LOC_Os01g59440, LOC_Os01g59550, LOC_Os01g59750, LOC_Os01g59970, LOC_Os01g60050, LOC_Os01g62490, LOC_Os01g62510, LOC_Os01g62514, LOC_Os01g62570, LOC_Os01g63810, LOC_Os01g64830, LOC_Os01g65080, LOC_Os01g65440, LOC_Os01g66280, LOC_Os01g67054, LOC_Os01g68960, LOC_Os01g70000, LOC_Os01g70170, LOC_Os01g70370, LOC_Os01g71060, LOC_Os01g72360, LOC_Os01g72590, LOC_Os01g72760, LOC_Os01g73250, LOC_Os01g73514,
LOC_Os01g74410, LOC_Os02g01890, LOC_Os02g02000, LOC_Os02g02530, LOC_Os02g02970, LOC_Os02g04620, LOC_Os02g05820, LOC_Os02g05940, LOC_Os02g06290, LOC_Os02g06370, LOC_Os02g10940, LOC_Os02g11870, LOC_Os02g11930, LOC_Os02g12050, LOC_Os02g12350, LOC_Os02g13030, LOC_Os02g13040, LOC_Os02g13650, LOC_Os02g13710, LOC_Os02g14510, LOC_Os02g15100, LOC_Os02g15420, LOC_Os02g15960, LOC_Os02g16740, LOC_Os02g17170,
LOC_Os02g18954, LOC_Os02g20620, LOC_Os02g21170, LOC_Os02g27210, LOC_Os02g29300, LOC_Os02g29730, LOC_Os02g29740, LOC_Os02g30140, LOC_Os02g32690, LOC_Os02g32900, LOC_Os02g33500, LOC_Os02g34120, LOC_Os02g34930, LOC_Os02g35210, LOC_Os02g35440, LOC_Os02g35680, LOC_Os02g35920, LOC_Os02g36090, LOC_Os02g36264, LOC_Os02g36520, LOC_Os02g37210, LOC_Os02g38880, LOC_Os02g38900, LOC_Os02g38940, LOC_Os02g40270,
LOC_Os02g41900, LOC_Os02g41920, LOC_Os02g43210, LOC_Os02g44132, LOC_Os02g45040, LOC_Os02g45890, LOC_Os02g49070, LOC_Os02g50420, LOC_Os02g51460, LOC_Os02g53140, LOC_Os02g53430, LOC_Os02g55530, LOC_Os02g56420, LOC_Os02g57580, LOC_Os02g57760, LOC_Os02g58100, LOC_Os03g01230, LOC_Os03g01700, LOC_Os03g02762, LOC_Os03g05040, LOC_Os03g05049, LOC_Os03g05620, LOC_Os03g05710, LOC_Os03g08770, LOC_Os03g09920,
LOC_Os03g09970, LOC_Os03g10360, LOC_Os03g10900, LOC_Os03g11680, LOC_Os03g13250, LOC_Os03g13590, LOC_Os03g16960, LOC_Os03g20850, LOC_Os03g24090, LOC_Os03g24170, LOC_Os03g24450, LOC_Os03g25470, LOC_Os03g26980, LOC_Os03g27190, LOC_Os03g27460, LOC_Os03g27530, LOC_Os03g29360, LOC_Os03g29920, LOC_Os03g30200, LOC_Os03g32050, LOC_Os03g33012, LOC_Os03g35940, LOC_Os03g37878, LOC_Os03g38710, LOC_Os03g39598,
LOC_Os03g39980, LOC_Os03g40300, LOC_Os03g40310, LOC_Os03g41400, LOC_Os03g43500, LOC_Os03g44560, LOC_Os03g47270, LOC_Os03g48235, LOC_Os03g48370, LOC_Os03g49310, LOC_Os03g50130, LOC_Os03g50860, LOC_Os03g51556, LOC_Os03g52130, LOC_Os03g52330, LOC_Os03g53730, LOC_Os03g53740, LOC_Os03g55890, LOC_Os03g57270, LOC_Os03g58260, LOC_Os03g58420, LOC_Os03g58970, LOC_Os03g59080, LOC_Os03g59590, LOC_Os03g61090,
LOC_Os03g61170, LOC_Os03g61310, LOC_Os03g61980, LOC_Os03g63050, LOC_Os03g63090, LOC_Os03g63990, LOC_Os03g64060, LOC_Os04g01510, LOC_Os04g01650, LOC_Os04g03050, LOC_Os04g03830, LOC_Os04g08290, LOC_Os04g08310, LOC_Os04g09590, LOC_Os04g10150, LOC_Os04g11220, LOC_Os04g14304, LOC_Os04g14450, LOC_Os04g17600, LOC_Os04g17980, LOC_Os04g18540, LOC_Os04g21750, LOC_Os04g22870, LOC_Os04g23070, LOC_Os04g23280,
LOC_Os04g23410, LOC_Os04g23600, LOC_Os04g25360, LOC_Os04g25990, LOC_Os04g26260, LOC_Os04g27300, LOC_Os04g29030, LOC_Os04g29560, LOC_Os04g29760, LOC_Os04g30030, LOC_Os04g30250, LOC_Os04g30420, LOC_Os04g30660, LOC_Os04g30840, LOC_Os04g31110, LOC_Os04g31360, LOC_Os04g32320, LOC_Os04g32840, LOC_Os04g34720, LOC_Os04g34984, LOC_Os04g38720, LOC_Os04g41180, LOC_Os04g41260, LOC_Os04g41360, LOC_Os04g42540,
LOC_Os04g44020, LOC_Os04g44260, LOC_Os04g44950, LOC_Os04g47810, LOC_Os04g48020, LOC_Os04g48710, LOC_Os04g51792, LOC_Os04g52210, LOC_Os04g52380, LOC_Os04g52684, LOC_Os04g52780, LOC_Os04g54759, LOC_Os04g55850, LOC_Os04g56130, LOC_Os04g57330, LOC_Os04g58020, LOC_Os05g01090, LOC_Os05g01880, LOC_Os05g01890, LOC_Os05g02010, LOC_Os05g02110, LOC_Os05g02390, LOC_Os05g03060, LOC_Os05g03410, LOC_Os05g03590,
LOC_Os05g04150, LOC_Os05g04584, LOC_Os05g04740, LOC_Os05g04930, LOC_Os05g06650, LOC_Os05g07140, LOC_Os05g07420, LOC_Os05g08280, LOC_Os05g08490, LOC_Os05g08540, LOC_Os05g08990, LOC_Os05g11070, LOC_Os05g11610, LOC_Os05g12280, LOC_Os05g14710, LOC_Os05g14960, LOC_Os05g18940, LOC_Os05g19090, LOC_Os05g19640, LOC_Os05g22680, LOC_Os05g23140, LOC_Os05g23490, LOC_Os05g28404, LOC_Os05g29750, LOC_Os05g29790,
LOC_Os05g29950, LOC_Os05g30940, LOC_Os05g31170, LOC_Os05g31254, LOC_Os05g31730, LOC_Os05g31780, LOC_Os05g32330, LOC_Os05g33590, LOC_Os05g34220, LOC_Os05g34550, LOC_Os05g35800, LOC_Os05g36300, LOC_Os05g38410, LOC_Os05g38420, LOC_Os05g38590, LOC_Os05g43220, LOC_Os05g43590, LOC_Os05g43890, LOC_Os05g44640, LOC_Os05g44990, LOC_Os05g46340, LOC_Os05g48140, LOC_Os05g49870, LOC_Os05g50700, LOC_Os05g50710,
LOC_Os05g50720, LOC_Os05g50920, LOC_Os05g51470, LOC_Os06g01890, LOC_Os06g02240, LOC_Os06g02790, LOC_Os06g03440, LOC_Os06g04000, LOC_Os06g04410, LOC_Os06g04500, LOC_Os06g04600, LOC_Os06g05020, LOC_Os06g05880, LOC_Os06g06570, LOC_Os06g06620, LOC_Os06g07350, LOC_Os06g07360, LOC_Os06g07540, LOC_Os06g08110, LOC_Os06g08190, LOC_Os06g08230, LOC_Os06g08910, LOC_Os06g09090, LOC_Os06g09250, LOC_Os06g12280,
LOC_Os06g12730, LOC_Os06g13090, LOC_Os06g15730, LOC_Os06g16640, LOC_Os06g17490, LOC_Os06g18000, LOC_Os06g18800, LOC_Os06g19010, LOC_Os06g19250, LOC_Os06g20400, LOC_Os06g22060, LOC_Os06g22100, LOC_Os06g24420, LOC_Os06g24720, LOC_Os06g25190, LOC_Os06g29540, LOC_Os06g30500, LOC_Os06g30650, LOC_Os06g31120, LOC_Os06g32220, LOC_Os06g32320, LOC_Os06g33370, LOC_Os06g34070, LOC_Os06g34450, LOC_Os06g36270,
LOC_Os06g37590, LOC_Os06g38070, LOC_Os06g38660, LOC_Os06g39870, LOC_Os06g42140, LOC_Os06g42740, LOC_Os06g43410, LOC_Os06g43670, LOC_Os06g44040, LOC_Os06g44310, LOC_Os06g44320, LOC_Os06g44420, LOC_Os06g45630, LOC_Os06g45950, LOC_Os06g47570, LOC_Os06g47580, LOC_Os06g47720, LOC_Os06g49800, LOC_Os06g50499, LOC_Os06g50530, LOC_Os07g01260, LOC_Os07g01420, LOC_Os07g02120, LOC_Os07g02310, LOC_Os07g02600,
LOC_Os07g02674, LOC_Os07g03030, LOC_Os07g03600, LOC_Os07g03680, LOC_Os07g04440, LOC_Os07g05540, LOC_Os07g05610, LOC_Os07g05660, LOC_Os07g06700, LOC_Os07g07160, LOC_Os07g07715, LOC_Os07g07760, LOC_Os07g07780, LOC_Os07g08190, LOC_Os07g08350, LOC_Os07g09020, LOC_Os07g19410, LOC_Os07g25870, LOC_Os07g26600, LOC_Os07g26730, LOC_Os07g28640, LOC_Os07g28940, LOC_Os07g28960, LOC_Os07g29570, LOC_Os07g29810,
LOC_Os07g31190, LOC_Os07g31560, LOC_Os07g33150, LOC_Os07g34270, LOC_Os07g34400, LOC_Os07g35510, LOC_Os07g36750, LOC_Os07g37270, LOC_Os07g38610, LOC_Os07g38970, LOC_Os07g39210, LOC_Os07g39460, LOC_Os07g40224, LOC_Os07g40810, LOC_Os07g42430, LOC_Os07g43120, LOC_Os07g43980, LOC_Os07g44110, LOC_Os07g44200, LOC_Os07g44780, LOC_Os07g44800, LOC_Os07g45330, LOC_Os07g46780, LOC_Os07g49120, LOC_Os07g49370,
LOC_Os08g01080, LOC_Os08g01110, LOC_Os08g01140, LOC_Os08g03320, LOC_Os08g04100, LOC_Os08g05340, LOC_Os08g05480, LOC_Os08g05590, LOC_Os08g05830, LOC_Os08g06130, LOC_Os08g06250, LOC_Os08g06360, LOC_Os08g06490, LOC_Os08g08130, LOC_Os08g08190, LOC_Os08g08340, LOC_Os08g08710, LOC_Os08g08750, LOC_Os08g09320, LOC_Os08g09590, LOC_Os08g10070, LOC_Os08g10340, LOC_Os08g10350, LOC_Os08g10410, LOC_Os08g13050,
LOC_Os08g13430, LOC_Os08g14070, LOC_Os08g14810, LOC_Os08g16430, LOC_Os08g16820, LOC_Os08g17810, LOC_Os08g28880, LOC_Os08g29630, LOC_Os08g30080, LOC_Os08g31569, LOC_Os08g31840, LOC_Os08g32870, LOC_Os08g33200, LOC_Os08g36188, LOC_Os08g37480, LOC_Os08g39170, LOC_Os08g40940, LOC_Os08g43000, LOC_Os08g43440, LOC_Os08g44350, LOC_Os08g44460, LOC_Os09g05050, LOC_Os09g09260, LOC_Os09g09270, LOC_Os09g11970,
LOC_Os09g12840, LOC_Os09g14580, LOC_Os09g14920, LOC_Os09g15190, LOC_Os09g15389, LOC_Os09g15480, LOC_Os09g15560, LOC_Os09g16995, LOC_Os09g17329, LOC_Os09g19900, LOC_Os09g20700, LOC_Os09g21250, LOC_Os09g23560, LOC_Os09g23710, LOC_Os09g26190, LOC_Os09g29200, LOC_Os09g31260, LOC_Os09g33970, LOC_Os09g35790, LOC_Os09g37110, LOC_Os09g37180, LOC_Os09g37710, LOC_Os09g39160, LOC_Os10g01100, LOC_Os10g01530,
LOC_Os10g02644, LOC_Os10g03760, LOC_Os10g04580, LOC_Os10g05130, LOC_Os10g06610, LOC_Os10g09500, LOC_Os10g11012, LOC_Os10g12160, LOC_Os10g14194, LOC_Os10g16890, LOC_Os10g18460, LOC_Os10g24020, LOC_Os10g24800, LOC_Os10g25420, LOC_Os10g25870, LOC_Os10g27274, LOC_Os10g29110, LOC_Os10g29120, LOC_Os10g29590, LOC_Os10g30090, LOC_Os10g30930, LOC_Os10g31460, LOC_Os10g31990, LOC_Os10g33210, LOC_Os10g34000,
LOC_Os10g34020, LOC_Os10g36500, LOC_Os10g37100, LOC_Os10g37110, LOC_Os10g37630, LOC_Os10g38820, LOC_Os10g38930, LOC_Os10g39020, LOC_Os10g39560, LOC_Os10g39770, LOC_Os10g40470, LOC_Os10g40490, LOC_Os10g40590, LOC_Os10g40740, LOC_Os10g42550, LOC_Os10g42620, LOC_Os11g03880, LOC_Os11g04840, LOC_Os11g04900, LOC_Os11g05030, LOC_Os11g05240, LOC_Os11g05780, LOC_Os11g05830, LOC_Os11g05880, LOC_Os11g07000,
LOC_Os11g07190, LOC_Os11g07230, LOC_Os11g07670, LOC_Os11g08550, LOC_Os11g10180, LOC_Os11g10240, LOC_Os11g10940, LOC_Os11g11550, LOC_Os11g11920, LOC_Os11g14390, LOC_Os11g15220, LOC_Os11g15230, LOC_Os11g15300, LOC_Os11g16280, LOC_Os11g16420, LOC_Os11g17440, LOC_Os11g18450, LOC_Os11g19070, LOC_Os11g23930, LOC_Os11g24170, LOC_Os11g27430, LOC_Os11g28530, LOC_Os11g29350, LOC_Os11g29710, LOC_Os11g30770,
LOC_Os11g32020, LOC_Os11g32500, LOC_Os11g33394, LOC_Os11g33410, LOC_Os11g34340, LOC_Os11g34350, LOC_Os11g34920, LOC_Os11g36400, LOC_Os11g37110, LOC_Os11g37530, LOC_Os11g38040, LOC_Os11g38840, LOC_Os11g39030, LOC_Os11g39254, LOC_Os11g39260, LOC_Os11g39830, LOC_Os11g41230, LOC_Os11g41590, LOC_Os11g41875, LOC_Os11g42360, LOC_Os11g43410, LOC_Os11g43480, LOC_Os11g43520, LOC_Os11g44310, LOC_Os11g44440,
LOC_Os11g44670, LOC_Os11g44680, LOC_Os11g45130, LOC_Os11g45820, LOC_Os11g45940, LOC_Os11g47630, LOC_Os11g47944, LOC_Os12g01690, LOC_Os12g02340, LOC_Os12g03700, LOC_Os12g04710, LOC_Os12g05900, LOC_Os12g06100, LOC_Os12g07820, LOC_Os12g07830, LOC_Os12g08410, LOC_Os12g09070, LOC_Os12g09240, LOC_Os12g10660, LOC_Os12g12310, LOC_Os12g13010, LOC_Os12g14670, LOC_Os12g16540, LOC_Os12g27480, LOC_Os12g29700,
LOC_Os12g30480, LOC_Os12g31490, LOC_Os12g31790, LOC_Os12g31800, LOC_Os12g32250, LOC_Os12g32710, LOC_Os12g32790, LOC_Os12g32880, LOC_Os12g34920, LOC_Os12g37510, LOC_Os12g37600, LOC_Os12g37770, LOC_Os12g38210, LOC_Os12g39230, LOC_Os12g39320, LOC_Os12g39330, LOC_Os12g39630, LOC_Os12g39660, LOC_Os12g39880, LOC_Os12g40180, LOC_Os12g40300, LOC_Os12g41090, LOC_Os12g41210, LOC_Os12g42090, LOC_Os12g43150,
LOC_Os12g43550, LOC_Os12g43990, LOC_Os12g44020, LOC_Os12g44190, LOC_Os12g44260, WRKY51
